Arginine biosynthesis - Haloplanus rubicundus CBA1112
KEGG pathway haq00220
Organism: Haloplanus rubicundus CBA1112 (Prokaryotes > Archaea > Methanobacteriota > Haloplanus)
Genes are placed on KEGG's reference pathway by orthology. The organism may not use every step.
Class: Metabolism > Amino acid metabolism

Ornithine biosynthesis, mediated by LysW, glutamate => ornithine (module M00763, complete in this genome):
(1) L-Glutamate => LysW-L-glutamate. L-Glutamate + alpha-Aminoadipate carrier protein LysW + ATP <=> LysW-L-glutamate + ADP + Orthophosphate (R10929, EC 6.3.2.60). Catalysed by glutamate---[amino group carrier protein] ligase: lysX (DU484_03085).
(2) LysW-L-glutamate => LysW-L-glutamyl 5-phosphate. LysW-L-glutamate + ATP <=> LysW-L-glutamyl 5-phosphate + ADP (R10930, EC 2.7.2.19). Catalysed by [amino group carrier protein]-L-2-aminoadipate/L-glutamate 6-kinase: DU484_03075.
(3) LysW-L-glutamyl 5-phosphate => LysW-L-glutamate 5-semialdehyde. LysW-L-glutamyl 5-phosphate + NADPH + H+ <=> LysW-L-glutamate 5-semialdehyde + NADP+ + Orthophosphate (R10931, EC 1.2.1.106). Catalysed by [amino group carrier protein]-6-phospho-L-2-aminoadipate/5-phospho-L-glutamate reductase: DU484_03080.
(4) LysW-L-glutamate 5-semialdehyde => LysW-L-ornithine. LysW-L-glutamate 5-semialdehyde + L-Glutamate <=> LysW-L-ornithine + 2-Oxoglutarate (R10932, EC 2.6.1.-). Catalysed by [amino-group carrier protein]-gamma-(L-lysyl/L-ornithyl)-L-glutamate aminotransferase: DU484_03070.
(5) LysW-L-ornithine => L-Ornithine. LysW-L-ornithine + H2O <=> L-Ornithine + alpha-Aminoadipate carrier protein LysW (R10933, EC 3.5.1.132). Catalysed by [amino group carrier protein]-lysine/ornithine hydrolase: DU484_03065.

Arginine biosynthesis, ornithine => arginine (module M00844, complete in this genome):
(1) Carbamoyl phosphate + L-Ornithine => L-Citrulline. Carbamoyl phosphate + L-Ornithine <=> Orthophosphate + L-Citrulline (R01398, EC 2.1.3.3). Catalysed by ornithine carbamoyltransferase: argF (DU484_03060).
(2) L-Citrulline + L-Aspartate => N-(L-Arginino)succinate. ATP + L-Citrulline + L-Aspartate <=> AMP + Diphosphate + N-(L-Arginino)succinate (R01954, EC 6.3.4.5). Catalysed by argininosuccinate synthase: DU484_03090.
(3) N-(L-Arginino)succinate => L-Arginine + Fumarate. N-(L-Arginino)succinate <=> Fumarate + L-Arginine (R01086, EC 4.3.2.1). Catalysed by argininosuccinate lyase: argH (DU484_11225).

Ornithine-ammonia cycle (module M00978, partly present):
(1) Ammonia => L-Glutamine. ATP + L-Glutamate + Ammonia <=> ADP + Orthophosphate + L-Glutamine (R00253, EC 6.3.1.2). Catalysed by glutamine synthetase: glnA (DU484_01655), DU484_02050.
(2) L-Glutamine => Carbamoyl phosphate. 2 ATP + L-Glutamine + HCO3- + H2O <=> 2 ADP + Orthophosphate + L-Glutamate + Carbamoyl phosphate (R00575, EC 6.3.5.5). Catalysed by carbamoyl-phosphate synthase large subunit: DU484_16420; carbamoyl-phosphate synthase small subunit: DU484_17095.
(3) Carbamoyl phosphate => L-Citrulline. Reaction R01398 (argF), as in step 1 of module M00844.
(4) L-Citrulline => N-(L-Arginino)succinate. Reaction R01954 (DU484_03090), as in step 2 of module M00844.
(5) N-(L-Arginino)succinate => L-Arginine. Reaction R01086 (argH), as in step 3 of module M00844.
(6) L-Arginine => CO2 + Ammonia. Reaction R13308. No gene is listed for this step.

Further reactions:
N-Acetyl-L-citrulline => L-Citrulline. N-Acetyl-L-citrulline + H2O <=> Acetate + L-Citrulline (R09107, EC 3.5.1.16). Catalysed by acetylornithine deacetylase: DU484_17835.
N-Acetylornithine => L-Ornithine. N-Acetylornithine + H2O <=> Acetate + L-Ornithine (R00669, EC 3.5.1.16). Catalysed by acetylornithine deacetylase: DU484_17835.
L-Arginine => L-Ornithine + Urea. L-Arginine + H2O <=> L-Ornithine + Urea (R00551, EC 3.5.3.1). Catalysed by arginase: rocF (DU484_13550).
L-Glutamate <=> Ammonia. L-Glutamate + NAD+ + H2O <=> 2-Oxoglutarate + Ammonia + NADH + H+ (R00243, EC 1.4.1.2, 1.4.1.3). Catalysed by glutamate dehydrogenase: DU484_12020; glutamate dehydrogenase (NAD(P)+): DU484_12810.
L-Glutamate <=> Ammonia. L-Glutamate + NADP+ + H2O <=> 2-Oxoglutarate + Ammonia + NADPH + H+ (R00248, EC 1.4.1.3). Catalysed by glutamate dehydrogenase (NAD(P)+): DU484_12810.
L-Glutamine => Ammonia. L-Glutamine + H2O <=> L-Glutamate + Ammonia (R00256, EC 3.5.1.2, 6.3.5.5). Catalysed by carbamoyl-phosphate synthase large subunit: DU484_16420; carbamoyl-phosphate synthase small subunit: DU484_17095; phosphoribosylformylglycinamidine synthase subunit PurQ / glutaminase: purQ (DU484_04715).
2-Oxoglutarate => L-Glutamate. L-Aspartate + 2-Oxoglutarate <=> Oxaloacetate + L-Glutamate (R00355, EC 2.6.1.1). Catalysed by aspartate aminotransferase: DU484_06835, DU484_10625, DU484_11845.

Other genes on the map:
lysW (DU484_14325): lysine biosynthesis protein LysW [K05826]

Compounds on the reference map, across all species:
CO2; Ammonia; L-Glutamate; 2-Oxoglutarate; L-Aspartate; L-Arginine; L-Glutamine; L-Ornithine; Urea; Fumarate; Carbamoyl phosphate; HCO3-; L-Citrulline; N-Acetylornithine; N-Acetyl-L-glutamate; Urea-1-carboxylate; N-Acetyl-L-glutamate 5-semialdehyde; N-(L-Arginino)succinate; N-Acetyl-L-glutamate 5-phosphate; N-Acetyl-L-citrulline; LysW-L-glutamate; LysW-L-glutamyl 5-phosphate; LysW-L-glutamate 5-semialdehyde; LysW-L-ornithine

Modules complete in this genome:
Ornithine biosynthesis, mediated by LysW, glutamate => ornithine (M00763)
Arginine biosynthesis, ornithine => arginine (M00844)

Related pathways:
Citrate cycle (TCA cycle); Pyrimidine metabolism; Alanine, aspartate and glutamate metabolism; Arginine and proline metabolism; D-Amino acid metabolism; Nitrogen metabolism
